Ligand: MAG
Organism: Callithrix jacchus

Receptors in cell-cell communication lists:
RTN4R: listed by ConnectomeDB2025; inferred from the human pair; PMID 12160746, 15673660
RTN4RL2: listed by ConnectomeDB2025; inferred from the human pair; PMID 15673660